Transport, Outer Membrane in Dactylococcopsis salina PCC 8305
Subsystem of EMBL GEMs Dactylococcopsis salina PCC 8305, a genome-scale metabolic model of Dactylococcopsis salina PCC 8305. It holds 7 reactions and 1 gene.
The model file names no subsystems; reactions are grouped by the subsystem or pathway that their identifiers have in BiGG, VMH, KEGG or MetaCyc, so a group may be only a fragment of its pathway.

- 3-Oxoadipate [extracellular space] <=> 3-Oxoadipate [periplasm]. 3OXOADPt LPAREN ex RPAREN, no gene assigned.
- Fe-enterobactin [extracellular space] + H+ [periplasm] => H+ [cytosol] + Fe-enterobactin [periplasm]. Fe-enterobactin transport via ton system (extracellular), no gene assigned.
- Guanine [extracellular space] <=> Guanine [periplasm]. Guanine transport via diffusion (extracellular to periplasm), no gene assigned.
- Bicarbonate [extracellular space] <=> Bicarbonate [periplasm]. Bicarbonate transport via diffusion (extracellular to periplasm), no gene assigned.
- 4-Hydroxyphenylacetate [extracellular space] <=> 4-Hydroxyphenylacetate [periplasm]. 4-hydroxyphenylacetate transport via diffusion (extracellular to periplasm), encoded by WP_015228268.1.
- KDO(2)-lipid IV(A) [periplasm] => KDO(2)-lipid IV(A) [extracellular space]. KDO(2)-lipid IV A transport via vector (periplasm to extracellular), no gene assigned.
- H+ [periplasm] + Salmochelin-S4-Fe-III [extracellular space] => H+ [cytosol] + Salmochelin-S4-Fe-III [periplasm]. Salmochelin S4 Fe III transport via ton system extracellular, no gene assigned.